Organism: Schrenkiella parvula
Source: MapMan bin assignment (PLAZA 5.0)

Genes assigned to this bin (2):
- Sp7g31500
- Sp7g29070

MapMan bin: Protein biosynthesis > aminoacyl-tRNA synthetase activities > aspartate-tRNA ligase
Identifier: 17.2.4
Parent bin: Protein biosynthesis > aminoacyl-tRNA synthetase activities
